Organism: Chlamydia trachomatis DUW-3CX, genome GCF_000008725.1 (Chlamydiota); 6 of 7 orthologous groups of one pathway present.

- NqrA, Na+-transporting NADH:ubiquinone oxidoreductase, subunit NqrA (COG1726; EC 7.2.1.1): CT_634 (NP_220151.1, 465 aa)
  a ubiquinone + n Na(+)(in) + NADH + H(+) = a ubiquinol + n Na(+)(out) + NAD(+)
- NqrB, Na+-transporting NADH:ubiquinone oxidoreductase, subunit NqrB (COG1805; EC 7.2.1.1): CT_278 (NP_219783.1, 503 aa)
  a ubiquinone + n Na(+)(in) + NADH + H(+) = a ubiquinol + n Na(+)(out) + NAD(+)
- NqrC, Na+-transporting NADH:ubiquinone oxidoreductase, subunit NqrC (COG2869; EC 7.2.1.1): CT_279 (NP_219784.1, 316 aa)
  a ubiquinone + n Na(+)(in) + NADH + H(+) = a ubiquinol + n Na(+)(out) + NAD(+)
- NqrD, Na+-transporting NADH:ubiquinone oxidoreductase, subunit NqrD (COG1347; EC 7.2.1.1): CT_280 (NP_219785.1, 213 aa)
  a ubiquinone + n Na(+)(in) + NADH + H(+) = a ubiquinol + n Na(+)(out) + NAD(+)
- NqrE, Na+-transporting NADH:ubiquinone oxidoreductase, subunit NqrE (COG2209; EC 7.2.1.1): CT_281 (NP_219786.1, 244 aa)
  a ubiquinone + n Na(+)(in) + NADH + H(+) = a ubiquinol + n Na(+)(out) + NAD(+)
- NqrF, Na+-transporting NADH:ubiquinone oxidoreductase, subunit NqrF (COG2871; EC 7.2.1.1): CT_740 (NP_220259.1, 431 aa)
  a ubiquinone + n Na(+)(in) + NADH + H(+) = a ubiquinol + n Na(+)(out) + NAD(+)
Not found in this genome: NqrM (COG2991)

Pathway or system: Na+-translocating NADH dehydrogenase.
